LOC529792
Organism: Bos taurus

Ligands in cell-cell communication lists:
TSLP: listed by ConnectomeDB2025; inferred from the human pair; PMID 22915648